S-adenosylmethioninamine biosynthesis in Fusarium oxysporum f. sp. raphani 54005

Class: Amine and polyamine biosynthesis. Proteins placed by automatic annotation (unreviewed entries).

Other members. Genes: FOQG_11625 (X0BR75)
